Organism: Physcomitrium patens
Source: MapMan bin assignment (PLAZA 5.0)

Genes assigned to this bin (1):
- LOC112288508 (uncharacterized LOC112288508)

MapMan bin: RNA processing > messenger ribonucleoparticle (mRNP) export > TREX/THO mRNP trafficking complex > UAP56-associated mRNA export factor (MOS11)
Identifier: 16.10.1.4
Parent bin: RNA processing > messenger ribonucleoparticle (mRNP) export > TREX/THO mRNP trafficking complex
